Organism: Protomyces lactucae-debilis. Proteins placed by automatic annotation (unreviewed entries).

Other members. Genes: BCR37DRAFT_390259 (A0A1Y2FUT8)

Pathway: FMN biosynthesis (cofactor biosynthesis) in Protomyces lactucae-debilis.
